EMBL GEMs Bartonella bovis 91 4: Lipopolysaccharide Biosynthesis / Recycling
Organism: Bartonella bovis 91 4
15 reactions and 12 genes.
The model file names no subsystems; reactions are grouped by the subsystem or pathway that their identifiers have in BiGG, VMH, KEGG or MetaCyc, so a group may be only a fragment of its pathway.

1. 3-deoxy -D-manno-octulosonic -acid 8-phosphate synthase (KDOPS), EC 2.5.1.55
   D-Arabinose 5-phosphate + H2O + Phosphoenolpyruvate → 3-Deoxy-D-manno-octulosonate 8-phosphate + Phosphate  (cytosol)
   Genes: WP_010701055.1

2. 3-deoxy-manno-octulosonate-8-phosphatase (KDOPP), EC 3.1.3.45
   H2O + 3-Deoxy-D-manno-octulosonate 8-phosphate → 3-Deoxy-D-manno-2-octulosonate + Phosphate  (cytosol)

3. 3-deoxy-manno-octulosonate cytidylyltransferase (KDOCT2), EC 2.7.7.38
   CTP + 3-Deoxy-D-manno-2-octulosonate → CMP-3-deoxy-D-manno-octulosonate + Diphosphate  (cytosol)
   Genes: WP_010700715.1

4. 3-deoxy-D-manno-octulosonic acid transferase (MOAT), EC 2.4.99.12
   CMP-3-deoxy-D-manno-octulosonate + 2,3,2'3'-Tetrakis(beta-hydroxymyristoyl)-D-glucosaminyl-1,6-beta-D-glucosamine 1,4'-bisphosphate → CMP + H+ + KDO-lipid IV(A)  (cytosol)
   Genes: WP_010700744.1

5. 3-deoxy-D-manno-octulosonic acid transferase (MOAT2), EC 2.4.99.13
   CMP-3-deoxy-D-manno-octulosonate + KDO-lipid IV(A) → CMP + H+ + KDO(2)-lipid IV(A)  (cytosol)
   Genes: WP_010700744.1

6. Endotoxin Synthesis (palmitoleoyl ACP) (EDTXS3)
   Cis-hexadec-9-enoyl-[acyl-carrier protein] (n-C16:1) + KDO(2)-lipid IV(A) → Acyl carrier protein + KDO(2)-lipid IV(A) with palmitoleoyl  (cytosol)

7. UDP-N-acetylglucosamine acyltransferase (UAGAAT), EC 2.3.1.129
   (R)-3-Hydroxytetradecanoyl-[acyl-carrier protein] + UDP-N-acetyl-D-glucosamine ⇌ Acyl carrier protein + UDP-3-O-(3-hydroxytetradecanoyl)-N-acetylglucosamine  (cytosol)
   Genes: WP_010701108.1 or (WP_010701025.1 and WP_010701108.1)

8. UDP-3-O-acetylglucosamine deacetylase (UHGADA), EC 3.5.1.108
   H2O + UDP-3-O-(3-hydroxytetradecanoyl)-N-acetylglucosamine → Acetate + UDP-3-O-(3-hydroxytetradecanoyl)-D-glucosamine  (cytosol)
   Genes: WP_010701400.1

9. UDP-3-O-(3-hydroxymyristoyl)glucosamine acyltransferase (U23GAAT), EC 2.3.1.191
   (R)-3-Hydroxytetradecanoyl-[acyl-carrier protein] + UDP-3-O-(3-hydroxytetradecanoyl)-D-glucosamine → Acyl carrier protein + H+ + UDP-2,3-bis(3-hydroxytetradecanoyl)glucosamine  (cytosol)
   Genes: WP_010701106.1

10. Lipid A disaccaride synthase (LPADSS), EC 2.4.1.182
   2,3-Bis(3-hydroxytetradecanoyl)-beta-D-glucosaminyl 1-phosphate + UDP-2,3-bis(3-hydroxytetradecanoyl)glucosamine → H+ + Lipid A Disaccharide + UDP  (cytosol)
   Genes: WP_035464644.1

11. Tetraacyldisaccharide 4'kinase (TDSK), EC 2.7.1.130
   ATP + Lipid A Disaccharide → ADP + H+ + 2,3,2'3'-Tetrakis(beta-hydroxymyristoyl)-D-glucosaminyl-1,6-beta-D-glucosamine 1,4'-bisphosphate  (cytosol)
   Genes: WP_010700745.1

12. UDP-sugar hydrolase (USHD), EC 3.6.1.54
   H2O + UDP-2,3-bis(3-hydroxytetradecanoyl)glucosamine → 2 H+ + 2,3-Bis(3-hydroxytetradecanoyl)-beta-D-glucosaminyl 1-phosphate + UMP  (cytosol)

13. Endotoxin Synthesis (myristoyl transferase) (EDTXS4)
   KDO(2)-lipid IV(A) with palmitoleoyl + Myristoyl-ACP (n-C14:0ACP) → Acyl carrier protein + Cold adapted KDO(2)-lipid (A)  (cytosol)

14. Lipid (cold) A transport via ABC system (periplasm) (LIPACabcpp)
   ATP [cytosol] + H2O [cytosol] + Cold adapted KDO(2)-lipid (A) [cytosol] → ADP [cytosol] + H+ [cytosol] + Phosphate [cytosol] + Cold adapted KDO(2)-lipid (A) [periplasm]
   Genes: WP_010700616.1 or WP_010701010.1 or WP_010701699.1

15. Cold lipid A transport via vector (periplasm to extracellular) (CLIPAtex)
   Cold adapted KDO(2)-lipid (A) [periplasm] → Cold adapted KDO(2)-lipid (A) [extracellular space]